NADH dehydrogenase in Candidatus Tachikawaea gelatinosa UwTKB

Genome GCF_000828815.1 (Gammaproteobacteria); 14 of 15 orthologous groups present.

- NuoB, NADH:ubiquinone oxidoreductase 20 kD subunit (chain B) or related Fe-S oxidoreductase (COG0377; EC 7.1.1.2): TGUWTKB_RS00280 (WP_041062335.1, 224 aa)
- NuoD, NADH:ubiquinone oxidoreductase 49 kD subunit (chain D) (COG0649; EC 7.1.1.2): TGUWTKB_RS00285 (WP_052459510.1, 591 aa)
- NuoK, NADH:ubiquinone oxidoreductase subunit 11 or 4L (chain K) (COG0713; EC 7.1.1.2): TGUWTKB_RS00320 (WP_041062353.1, 100 aa)
- NuoA, NADH:ubiquinone oxidoreductase subunit 3 (chain A) (COG0838; EC 7.1.1.2): TGUWTKB_RS00275 (WP_041063485.1, 129 aa)
- NuoJ, NADH:ubiquinone oxidoreductase subunit 6 (chain J) (COG0839; EC 7.1.1.2): TGUWTKB_RS00315 (WP_041062349.1, 182 aa)
- NuoC, NADH:ubiquinone oxidoreductase 27 kD subunit (chain C) (COG0852; EC 7.1.1.2): TGUWTKB_RS00285 (WP_052459510.1, 591 aa)
- NuoH, NADH:ubiquinone oxidoreductase subunit 1 (chain H) (COG1005; EC 7.1.1.2): TGUWTKB_RS00305 (WP_052459512.1, 327 aa)
- NuoN, NADH:ubiquinone oxidoreductase subunit 2 (chain N) (COG1007; EC 7.1.1.2): TGUWTKB_RS00335 (WP_041062362.1, 491 aa)
- NuoM, NADH:ubiquinone oxidoreductase subunit 4 (chain M) (COG1008; EC 7.1.1.2): TGUWTKB_RS00330 (WP_041062360.1, 504 aa)
- NuoL, Membrane H+-translocase/NADH:ubiquinone oxidoreductase subunit 5 (chain L)/Multisubunit Na+/H+ antiporter, MnhA subunit (COG1009; EC 7.1.1.2): TGUWTKB_RS00325 (WP_041062357.1, 623 aa)
- NuoG, NADH dehydrogenase/NADH:ubiquinone oxidoreductase 75 kD subunit (chain G) (COG1034; EC 7.1.1.2): TGUWTKB_RS00300 (WP_041063490.1, 909 aa)
- NuoI, Formate hydrogenlyase subunit 6/NADH:ubiquinone oxidoreductase 23 kD subunit (chain I) (COG1143; EC 7.1.1.2): TGUWTKB_RS00310 (WP_041062346.1, 181 aa)
- NuoF, NADH:ubiquinone oxidoreductase, NADH-binding 51 kD subunit (chain F) (COG1894; EC 7.1.1.2): TGUWTKB_RS00295 (WP_102007740.1, 431 aa)
- NuoE, NADH:ubiquinone oxidoreductase 24 kD subunit (chain E) (COG1905; EC 7.1.1.2): TGUWTKB_RS00290 (WP_041062343.1, 171 aa)
Not found in this genome: NDUFA12 (COG3761)
